Carbohydrate-active enzymes of one genome, by CAZy family (locus or protein name [GenBank protein]).
Glycoside Hydrolases (GH) in 38 proteins; GlycosylTransferases (GT) in 37 proteins; Polysaccharide Lyases (PL) in 3 proteins; Carbohydrate Esterases (CE) in 7 proteins; Auxiliary Activitys (AA) in 1 proteins; Carbohydrate-Binding Modules (CBM) in 12 proteins

GH2 (1): ACI703_11145 [XKR59345.1]
GH3 (4): ACI703_05670 (NagZ) [XKR62235.1]; ACI703_01995 [XKR61530.1]; ACI703_18485 [XKR60726.1]; ACI703_08565 [XKR62781.1]
GH5 (1): ACI703_14290 [XKR59941.1]
GH13 (2): ACI703_15130 [XKR60098.1]; ACI703_15165 [XKR60105.1]
GH15 (1): ACI703_04630 [XKR62035.1]
GH18 (1): ACI703_06525 [XKR62398.1]
GH19 (2): ACI703_08195 [XKR62715.1]; ACI703_07770 [XKR62635.1]
GH20 (1): ACI703_03260 [XKR61773.1]
GH23 (3): ACI703_18125 [XKR60656.1]; ACI703_03340 [XKR61789.1]; ACI703_13305 [XKR59753.1]
GH23+CBM50 (2): ACI703_15955 [XKR60255.1]; ACI703_06240 [XKR62345.1]
GH31+CBM32+CBM51 (1): ACI703_01020 [XKR61346.1]
GH37 (1): ACI703_14580 (TreA) [XKR59993.1]
GH43 (1): ACI703_02575 [XKR61639.1]
GH43+CBM91 (1): ACI703_20325 [XKR61068.1]
GH73 (1): ACI703_10550 (FlgJ) [XKR59234.1]
GH92 (4): ACI703_03670 [XKR61850.1]; ACI703_09425 [XKR62945.1]; ACI703_07820 [XKR62645.1]; ACI703_11170 [XKR59350.1]
GH97 (1): ACI703_15145 [XKR60101.1]
GH102 (1): ACI703_19850 [XKR60979.1]
GH103 (2): ACI703_03155 (MltB) [XKR61753.1]; ACI703_20800 [XKR63234.1]
GH109 (1): ACI703_01030 [XKR61348.1]
GH144 (1): ACI703_07185 [XKR62521.1]
GH186 (1): ACI703_20215 [XKR61047.1]
GHnc (2): ACI703_19555 [XKR60923.1]; ACI703_08125 [XKR62703.1]
GT1 (2): ACI703_15980 [XKR60259.1]; ACI703_00275 [XKR61205.1]
GT2 (10): ACI703_15970 [XKR63203.1]; ACI703_00500 [XKR61247.1]; ACI703_00220 [XKR61195.1]; ACI703_04955 (PgaC) [XKR63140.1]; ACI703_17645 [XKR60562.1]; ACI703_05190 [XKR62145.1]; ACI703_17400 [XKR60515.1]; ACI703_07020 (PgaC) [XKR62493.1]; ACI703_02510 [XKR61628.1]; ACI703_02620 (MdoH) [XKR61648.1]
GT2+GTnc (1): ACI703_04970 [XKR62101.1]
GT4 (5): ACI703_03685 [XKR61853.1]; ACI703_11390 [XKR59393.1]; ACI703_11395 (fragment) [XKR59394.1]; ACI703_16160 [XKR60283.1]; ACI703_06365 [XKR62370.1]
GT4+GT2 (1): ACI703_17710 [XKR60575.1]
GT9 (1): ACI703_15915 [XKR60248.1]
GT19 (1): ACI703_13850 (LpxB) [XKR63189.1]
GT20 (1): ACI703_04625 (OtsA) [XKR62034.1]
GT28 (1): ACI703_17165 (MurG) [XKR60470.1]
GT30 (1): ACI703_03705 (WaaA) [XKR61857.1]
GT41 (1): ACI703_16630 [XKR60367.1]
GT51 (4): ACI703_04975 (MrcB) [XKR62102.1]; ACI703_05370 (PbpC) [XKR62181.1]; ACI703_04220 [XKR61956.1]; ACI703_05185 (MtgA) [XKR62144.1]
GT119 (3): ACI703_03145 (RodA) [XKR61751.1]; ACI703_17170 (FtsW) [XKR60471.1]; ACI703_03150 (RodA) [XKR61752.1]
GT121 (2): ACI703_03690 [XKR61854.1]; ACI703_02505 [XKR61627.1]
GTnc (1): ACI703_17405 [XKR60516.1]
PL6 (1): ACI703_05095 [XKR62126.1]
PL10 (1): ACI703_20330 (PelA) [XKR61069.1]
PL17 (1): ACI703_05090 [XKR62125.1]
CE4+GH153 (1): ACI703_07025 (PgaB) [XKR63150.1]
CE8 (1): ACI703_02900 [XKR61702.1]
CE9 (2): ACI703_03290 (NagA) [XKR61779.1]; ACI703_00995 (NagA) [XKR61341.1]
CE11 (1): ACI703_17135 (LpxC) [XKR60464.1]
CE12 (2): ACI703_20365 [XKR61075.1]; ACI703_20305 [XKR61064.1]
AA10+CBM73 (1): ACI703_00695 [XKR61283.1]
CBM12+GH18 (1): ACI703_17480 [XKR60531.1]
CBM32 (1): ACI703_07205 [XKR62525.1]
CBM50 (4): ACI703_12770 [XKR59656.1]; ACI703_02480 [XKR61622.1]; ACI703_01920 [XKR61515.1]; ACI703_05925 [XKR62284.1]

The entry described above is Stenotrophomonas cyclobalanopsidis JSH01.